Two-component system - Limosilactobacillus portuensis
KEGG pathway lpor02020
Organism: Limosilactobacillus portuensis (Prokaryotes > Bacteria > Bacilli > Limosilactobacillus)
Genes are placed on KEGG's reference pathway by orthology. The organism may not use every step.
Class: Environmental Information Processing > Signal transduction

Two-component signal transduction systems enable bacteria to sense, respond, and adapt to changes in their environment or in their intracellular state. Each two-component system consists of a sensor protein-histidine kinase (HK) and a response regulator (RR). In the prototypical two-component pathway, the sensor HK phosphorylates its own conserved His residue in response to a signal(s) in the environment. Subsequently, the phosphoryl group of HK is transferred onto a specific Asp residue on the RR. The activated RR can then effect changes in cellular physiology, often by regulating gene expression. Two-component pathways thus often enable cells to sense and respond to stimuli by inducing changes in transcription.

Interactions and regulation (reference wiring, genes placed by orthology)
* walK activates yycF by phosphorylation.
* Bacitracin is linked to the complex of PRK60_08730 [braE] + PRK60_08725 [braD] (relation type not given).
* PRK60_03210 [arlS] activates PRK60_03205 [arlR] by phosphorylation.
* PRK60_05120 [lytS] activates PRK60_05115 [lytT] by phosphorylation.
* PRK60_05115 [lytT] induces expression of PRK60_05110 [lrgA] and PRK60_05105 [lrgB].
* L-Glutamine is linked to PRK60_00520 [glnK] (relation type not given).
* PRK60_00520 [glnK] activates PRK60_00515 [glnL] by phosphorylation.
* PRK60_00515 [glnL] induces expression of glsA.
* PRK60_08730 [braE] activates PRK60_08720 [braS].
* PRK60_08720 [braS] activates PRK60_08715 [braR] by phosphorylation.
* PRK60_08715 [braR] induces expression of PRK60_08725 [braD] and PRK60_08730 [braE].

Genes
* PRK60_08935: response regulator transcription factor [K07658]
* PRK60_08930: phosphate ABC transporter substrate-binding protein [K02040]
* PRK60_09355: trypsin-like peptidase domain-containing protein [K04771; EC 3.4.21.107]
* walK (PRK60_09335): cell wall metabolism sensor histidine kinase WalK [K07652; EC 2.7.13.3]
* yycF (PRK60_09330): response regulator YycF [K07668]
* dnaA (PRK60_09235): chromosomal replication initiator protein DnaA [K02313]
* PRK60_08730: ABC transporter permease [K19084]
* PRK60_08725: ABC transporter ATP-binding protein [K19083]
* PRK60_08720: sensor histidine kinase [K19081; EC 2.7.13.3]
* PRK60_08715: response regulator transcription factor [K19082]
* dltA (PRK60_08120): D-alanine--poly(phosphoribitol) ligase subunit DltA [K03367; EC 6.1.1.13]
* dltB (PRK60_08125): D-alanyl-lipoteichoic acid biosynthesis protein DltB [K03739]
* dltC (PRK60_08130): D-alanine--poly(phosphoribitol) ligase subunit DltC [K14188; EC 6.1.1.13]
* dltD (PRK60_08135): D-alanyl-lipoteichoic acid biosynthesis protein DltD [K03740]
* mprF (PRK60_01205): bifunctional lysylphosphatidylglycerol flippase/synthetase MprF [K14205; EC 2.3.2.3]
* PRK60_03210: HAMP domain-containing histidine kinase [K18940; EC 2.7.13.3]
* PRK60_03205: response regulator transcription factor [K18941]
* PRK60_05120: sensor histidine kinase [K07704; EC 2.7.13.3]
* PRK60_05115: LytTR family DNA-binding domain-containing protein [K07705]
* PRK60_05110: CidA/LrgA family protein [K05338]
* PRK60_05105: LrgB family protein [K05339]
* PRK60_00785: OFA family MFS transporter [K08177]
* glnA (PRK60_03340): type I glutamate--ammonia ligase [K01915; EC 6.3.1.2]
* PRK60_09060: acetyl-CoA C-acetyltransferase [K00626; EC 2.3.1.9]
* PRK60_08420: MFS transporter [K11382]
* PRK60_00520: ATP-binding protein [K07717; EC 2.7.13.3]
* PRK60_00515: response regulator [K07719]
* glsA (PRK60_00865): glutaminase A [K01425; EC 3.5.1.2]
* PRK60_06195: cytochrome ubiquinol oxidase subunit I [K00425; EC 7.1.1.7]
* cydB (PRK60_06190): cytochrome d ubiquinol oxidase subunit II [K00426; EC 7.1.1.7]
* PRK60_08170: low molecular weight phosphotyrosine protein phosphatase [K25307; EC 3.1.3.48]
* wecB (PRK60_01930): UDP-N-acetylglucosamine 2-epimerase (non-hydrolyzing) [K01791; EC 5.1.3.14]
* PRK60_06835: DNA-binding domain-containing protein
